Organism: Malus domestica
Source: MapMan bin assignment (PLAZA 5.0)

Genes assigned to this bin (1):
- MD04G1234900

MapMan bin: RNA biosynthesis > organelle machinery > RNA polymerase activities > plastid-encoded RNA polymerase (PEP) complex > essential co-factor components > component PAP1/TAC3
Identifier: 15.6.1.2.2.1
Parent bin: RNA biosynthesis > organelle machinery > RNA polymerase activities > plastid-encoded RNA polymerase (PEP) complex > essential co-factor components
